Pathway: DNA replication - Brevibacillus agri
KEGG pathway bagr03030
Organism: Brevibacillus agri (Prokaryotes > Bacteria > Bacilli > Brevibacillus)
Genes are placed on KEGG's reference pathway by orthology. The organism may not use every step.
Only part of this genome's gene assignments is listed here.
Class: Genetic Information Processing > Replication and repair

## Genes
- BA6348_18760: DNA primase [K02316; EC 2.7.7.101]
- BA6348_02510: DNA polymerase III subunit gamma/tau [K02343; EC 2.7.7.7]
- polC (BA6348_13425): DNA polymerase III subunit alpha, Gram-positive type [K03763; EC 2.7.7.7]
